Pentose phosphate pathway in Enemella dayhoffiae

Class: Carbohydrate degradation. Proteins placed by automatic annotation (unreviewed entries).

Sub-pathway: D-glyceraldehyde 3-phosphate and beta-D-fructose 6-phosphate from D-ribose 5-phosphate and D-xylulose 5-phosphate (non-oxidative stage)
Step 2 of 3: transaldolase (EC 2.2.1.2). Genes: tal (CGZ93_06710, A0A255H7C9)
  D-sedoheptulose 7-phosphate + D-glyceraldehyde 3-phosphate = D-erythrose 4-phosphate + beta-D-fructose 6-phosphate [RHEA:17053]

Sub-pathway: D-ribulose 5-phosphate from D-glucose 6-phosphate (oxidative stage)
Step 1 of 3: glucose-6-phosphate dehydrogenase (NADP(+)) (EC 1.1.1.49); glucose-6-phosphate dehydrogenase [NAD(P)(+)] (EC 1.1.1.363). Genes: zwf (CGZ93_06715, A0A255H8S1)
  D-glucose 6-phosphate + NADP(+) = 6-phospho-D-glucono-1,5-lactone + NADPH + H(+) [RHEA:15841]
Step 2 of 3: 6-phosphogluconolactonase (EC 3.1.1.31). Genes: pgl (CGZ93_06725, A0A255H621)
  6-phospho-D-glucono-1,5-lactone + H2O = 6-phospho-D-gluconate + H(+) [RHEA:12556]
